A KEGG organism pathway
Organism: Aerococcus urinae (Prokaryotes > Bacteria > Bacilli > Aerococcus)
The steps and any description are KEGG's general ones. This genome's genes are matched to them by orthology.
Only part of this genome's gene assignments is listed here.

Reaction sequence 1:
1. Pyruvate + Thiamin diphosphate => 2-(alpha-Hydroxyethyl)thiamine diphosphate. Pyruvate + Thiamin diphosphate <=> 2-(alpha-Hydroxyethyl)thiamine diphosphate + CO2 (R00014, EC 1.2.4.1). Catalysed by pyruvate dehydrogenase E1 component subunit alpha: AWM73_01930; pyruvate dehydrogenase E1 component subunit beta: AWM73_01935.
2. 2-(alpha-Hydroxyethyl)thiamine diphosphate + Enzyme N6-(lipoyl)lysine <=> [Dihydrolipoyllysine-residue acetyltransferase] S-acetyldihydrolipoyllysine + Thiamin diphosphate (R03270, EC 1.2.4.1). Catalysed by pyruvate dehydrogenase E1 component subunit alpha: AWM73_01930; pyruvate dehydrogenase E1 component subunit beta: AWM73_01935.
3. [Dihydrolipoyllysine-residue acetyltransferase] S-acetyldihydrolipoyllysine => Acetyl-CoA + Enzyme N6-(dihydrolipoyl)lysine. Acetyl-CoA + Enzyme N6-(dihydrolipoyl)lysine <=> CoA + [Dihydrolipoyllysine-residue acetyltransferase] S-acetyldihydrolipoyllysine (R02569, EC 2.3.1.12). Catalysed by pyruvate dehydrogenase E2 component (dihydrolipoyllysine-residue acetyltransferase): AWM73_01940, AWM73_02350.
  Alternative to steps 1-3: Pyruvate => Acetyl-CoA. Pyruvate + CoA + NAD+ <=> Acetyl-CoA + CO2 + NADH + H+ (R00209, EC 1.2.1.104). Catalysed by pyruvate dehydrogenase E1 component subunit alpha: AWM73_01930; pyruvate dehydrogenase E1 component subunit beta: AWM73_01935; dihydrolipoyl dehydrogenase: AWM73_01945, AWM73_02335, AWM73_08790; pyruvate dehydrogenase E2 component (dihydrolipoyllysine-residue acetyltransferase): AWM73_01940, AWM73_02350.
4. Enzyme N6-(dihydrolipoyl)lysine <=> Enzyme N6-(lipoyl)lysine. Enzyme N6-(dihydrolipoyl)lysine + NAD+ <=> Enzyme N6-(lipoyl)lysine + NADH + H+ (R07618, EC 1.8.1.4). Catalysed by dihydrolipoyl dehydrogenase: AWM73_01945, AWM73_02335, AWM73_08790.

Further reactions:
  Dihydrolipoylprotein => Enzyme N6-(dihydrolipoyl)lysine. Dihydrolipoylprotein + Lipoyl-carrier protein E2 <=> Glycine cleavage system H + Enzyme N6-(dihydrolipoyl)lysine (R12432, EC 2.3.1.204). Catalysed by lipoyl-[GcvH]:protein N-lipoyltransferase: AWM73_07260.
  Dihydrolipoylprotein <=> Lipoylprotein. Dihydrolipoylprotein + NAD+ <=> Lipoylprotein + NADH + H+ (R03815, EC 1.8.1.4). Catalysed by dihydrolipoyl dehydrogenase: AWM73_01945, AWM73_02335, AWM73_08790.
  Links Enzyme N6-(dihydrolipoyl)lysine + 2-Methylpropanoyl-CoA and [Dihydrolipoyllysine-residue (2-methylpropanoyl)transferase] S-(2-methylpropanoyl)dihydrolipoyllysine. 2-Methylpropanoyl-CoA + Enzyme N6-(dihydrolipoyl)lysine <=> CoA + [Dihydrolipoyllysine-residue (2-methylpropanoyl)transferase] S-(2-methylpropanoyl)dihydrolipoyllysine (R02662, EC 2.3.1.168). Catalysed by 2-oxoisovalerate dehydrogenase E2 component (dihydrolipoyl transacylase): AWM73_08805.
  Links Enzyme N6-(dihydrolipoyl)lysine + (S)-2-Methylbutanoyl-CoA and [Dihydrolipoyllysine-residue (2-methylpropanoyl)transferase] S-(2-methylbutanoyl)dihydrolipoyllysine. (S)-2-Methylbutanoyl-CoA + Enzyme N6-(dihydrolipoyl)lysine <=> CoA + [Dihydrolipoyllysine-residue (2-methylpropanoyl)transferase] S-(2-methylbutanoyl)dihydrolipoyllysine (R03174, EC 2.3.1.168). Catalysed by 2-oxoisovalerate dehydrogenase E2 component (dihydrolipoyl transacylase): AWM73_08805.
  Links Enzyme N6-(dihydrolipoyl)lysine + 3-Methylbutanoyl-CoA and [Dihydrolipoyllysine-residue (2-methylpropanoyl)transferase] S-(3-methylbutanoyl)dihydrolipoyllysine. 3-Methylbutanoyl-CoA + Enzyme N6-(dihydrolipoyl)lysine <=> CoA + [Dihydrolipoyllysine-residue (2-methylpropanoyl)transferase] S-(3-methylbutanoyl)dihydrolipoyllysine (R04097, EC 2.3.1.168). Catalysed by 2-oxoisovalerate dehydrogenase E2 component (dihydrolipoyl transacylase): AWM73_08805.
  Links Thiamin diphosphate + 3-Methyl-2-oxobutanoic acid and 2-Methyl-1-hydroxypropyl-ThPP. 3-Methyl-2-oxobutanoic acid + Thiamin diphosphate <=> 2-Methyl-1-hydroxypropyl-ThPP + CO2 (R07599, EC 1.2.4.4). Catalysed by 2-oxoisovalerate dehydrogenase E1 component subunit alpha: AWM73_08795; 2-oxoisovalerate dehydrogenase E1 component subunit beta: AWM73_08800.
  Links 2-Methyl-1-hydroxypropyl-ThPP + Enzyme N6-(lipoyl)lysine and Thiamin diphosphate + [Dihydrolipoyllysine-residue (2-methylpropanoyl)transferase] S-(2-methylpropanoyl)dihydrolipoyllysine. 2-Methyl-1-hydroxypropyl-ThPP + Enzyme N6-(lipoyl)lysine <=> [Dihydrolipoyllysine-residue (2-methylpropanoyl)transferase] S-(2-methylpropanoyl)dihydrolipoyllysine + Thiamin diphosphate (R07600, EC 1.2.4.4). Catalysed by 2-oxoisovalerate dehydrogenase E1 component subunit alpha: AWM73_08795; 2-oxoisovalerate dehydrogenase E1 component subunit beta: AWM73_08800.
  Links Thiamin diphosphate + 4-Methyl-2-oxopentanoate and 3-Methyl-1-hydroxybutyl-ThPP. 4-Methyl-2-oxopentanoate + Thiamin diphosphate <=> 3-Methyl-1-hydroxybutyl-ThPP + CO2 (R07601, EC 1.2.4.4). Catalysed by 2-oxoisovalerate dehydrogenase E1 component subunit alpha: AWM73_08795; 2-oxoisovalerate dehydrogenase E1 component subunit beta: AWM73_08800.
  Links 3-Methyl-1-hydroxybutyl-ThPP + Enzyme N6-(lipoyl)lysine and Thiamin diphosphate + [Dihydrolipoyllysine-residue (2-methylpropanoyl)transferase] S-(3-methylbutanoyl)dihydrolipoyllysine. 3-Methyl-1-hydroxybutyl-ThPP + Enzyme N6-(lipoyl)lysine <=> [Dihydrolipoyllysine-residue (2-methylpropanoyl)transferase] S-(3-methylbutanoyl)dihydrolipoyllysine + Thiamin diphosphate (R07602, EC 1.2.4.4). Catalysed by 2-oxoisovalerate dehydrogenase E1 component subunit alpha: AWM73_08795; 2-oxoisovalerate dehydrogenase E1 component subunit beta: AWM73_08800.
  Links Thiamin diphosphate + (S)-3-Methyl-2-oxopentanoic acid and 2-Methyl-1-hydroxybutyl-ThPP. (S)-3-Methyl-2-oxopentanoic acid + Thiamin diphosphate <=> 2-Methyl-1-hydroxybutyl-ThPP + CO2 (R07603, EC 1.2.4.4). Catalysed by 2-oxoisovalerate dehydrogenase E1 component subunit alpha: AWM73_08795; 2-oxoisovalerate dehydrogenase E1 component subunit beta: AWM73_08800.
  Links 2-Methyl-1-hydroxybutyl-ThPP + Enzyme N6-(lipoyl)lysine and Thiamin diphosphate + [Dihydrolipoyllysine-residue (2-methylpropanoyl)transferase] S-(2-methylbutanoyl)dihydrolipoyllysine. 2-Methyl-1-hydroxybutyl-ThPP + Enzyme N6-(lipoyl)lysine <=> [Dihydrolipoyllysine-residue (2-methylpropanoyl)transferase] S-(2-methylbutanoyl)dihydrolipoyllysine + Thiamin diphosphate (R07604, EC 1.2.4.4). Catalysed by 2-oxoisovalerate dehydrogenase E1 component subunit alpha: AWM73_08795; 2-oxoisovalerate dehydrogenase E1 component subunit beta: AWM73_08800.
  (R)-Lipoate => Lipoyl-AMP. ATP + (R)-Lipoate <=> Diphosphate + Lipoyl-AMP (R07770, EC 6.3.1.20). Catalysed by lipoate---protein ligase: AWM73_01125, AWM73_01410, AWM73_06670.
  Octanoic acid => [Lipoyl-carrier protein E2]-N6-octanoyl-L-lysine. ATP + Octanoic acid + Lipoyl-carrier protein E2 <=> [Lipoyl-carrier protein E2]-N6-octanoyl-L-lysine + AMP + Diphosphate (R12429, EC 6.3.1.20). Catalysed by lipoate---protein ligase: AWM73_01125, AWM73_01410, AWM73_06670.
  (R)-Lipoate => Lipoylprotein. ATP + (R)-Lipoate + Glycine cleavage system H <=> Lipoylprotein + AMP + Diphosphate (R12433, EC 6.3.1.20). Catalysed by lipoate---protein ligase: AWM73_01125, AWM73_01410, AWM73_06670.
  Dihydrolipoate => Dihydrolipoyl-AMP. ATP + Dihydrolipoate <=> Dihydrolipoyl-AMP + Diphosphate (R12434). Catalysed by lipoate---protein ligase: AWM73_01125, AWM73_01410, AWM73_06670.
  (R)-Lipoate => Enzyme N6-(lipoyl)lysine. ATP + (R)-Lipoate + Lipoyl-carrier protein E2 <=> Enzyme N6-(lipoyl)lysine + AMP + Diphosphate (R12449, EC 6.3.1.20). Catalysed by lipoate---protein ligase: AWM73_01125, AWM73_01410, AWM73_06670.

This pathway is Lipoic acid metabolism - Aerococcus urinae.
KEGG pathway aun00785
Class: Metabolism > Metabolism of cofactors and vitamins

Modules complete in this genome:
  Pyruvate oxidation, pyruvate => acetyl-CoA (M00307)
